Fructose and mannose metabolism in Eremothecium sinecaudum
Subsystem of ecModel_batch (Yeast-Species-GEMs, ec_Eremothecium_sinecaudum_GEM), a genome-scale metabolic model of Eremothecium sinecaudum. It holds 24 reactions and 15 genes.

1. D-sorbitol dehydrogenase (D-fructose producing) (r_0323), EC 1.1.1.14
   D-glucitol + NAD => D-fructose + H+ + NADH  (cytoplasm)
   Genes: SOR2 or SOR1

2. hexokinase (D-fructose:ATP) (No1) (r_0533No1)
   ATP + D-fructose + 4.9781e-06 prot_A0A0X8HVU3 => ADP + D-fructose 6-phosphate + H+  (cytoplasm)
   Genes: HXK2

3. 6-phosphofructo-2-kinase (r_0090), EC 2.7.1.105
   ATP + D-fructose 6-phosphate => ADP + beta-D-fructose 2,6-bisphosphate + H+  (cytoplasm)
   Genes: PFK26 or PFK27

4. fructose-2,6-bisphosphate 2-phosphatase (r_0448), EC 3.1.3.46
   beta-D-fructose 2,6-bisphosphate + H2O => D-fructose 6-phosphate + phosphate  (cytoplasm)
   Genes: AW171_hschr63812 or FBP26

5. mannose-6-phosphate isomerase (reversible) (r_0723_REV), EC 5.3.1.8
   D-fructose 6-phosphate => D-mannose 6-phosphate  (cytoplasm)
   Genes: PMI40

6. mannose-6-phosphate isomerase (r_0723), EC 5.3.1.8
   D-mannose 6-phosphate => D-fructose 6-phosphate  (cytoplasm)
   Genes: PMI40

7. phosphofructokinase (No1) (r_0886No1)
   ATP + D-fructose 6-phosphate + 7.7809e-07 prot_A0A0X8HTZ2 => ADP + D-fructose 1,6-bisphosphate + H+  (cytoplasm)
   Genes: PFK1

8. fructose-bisphosphatase (r_0449), EC 3.1.3.11
   D-fructose 1,6-bisphosphate + H2O => D-fructose 6-phosphate + phosphate  (cytoplasm)
   Genes: FBP1

9. fructose-bisphosphate aldolase (No1) (r_0450No1)
   D-fructose 1,6-bisphosphate + 6.0386e-06 prot_A0A0X8HSX2 => dihydroxyacetone phosphate + glyceraldehyde 3-phosphate  (cytoplasm)
   Genes: FBA1

10. triose-phosphate isomerase (No1) (r_1054No1)
   dihydroxyacetone phosphate + 5.5556e-07 prot_A0A109V039 => glyceraldehyde 3-phosphate  (cytoplasm)
   Genes: TPI1

11. fructose-bisphosphate aldolase (reversible) (No1) (r_0450_REVNo1)
   dihydroxyacetone phosphate + glyceraldehyde 3-phosphate + 0.13889 prot_A0A0X8HSX2 => D-fructose 1,6-bisphosphate  (cytoplasm)
   Genes: FBA1

12. triose-phosphate isomerase (reversible) (No1) (r_1054_REVNo1)
   glyceraldehyde 3-phosphate + 1.6633e-08 prot_A0A109V039 => dihydroxyacetone phosphate  (cytoplasm)
   Genes: TPI1

13. D-fructose 1-phosphate D-glyceraldehyde-3-phosphate-lyase (reversible) (No1) (r_0322_REVNo1)
   D-glyceraldehyde + dihydroxyacetone phosphate + 0.13889 prot_A0A0X8HSX2 => D-fructose 1-phosphate  (cytoplasm)
   Genes: FBA1

14. D-fructose 1-phosphate D-glyceraldehyde-3-phosphate-lyase (No1) (r_0322No1)
   D-fructose 1-phosphate + 4.5687e-05 prot_A0A0X8HSX2 => D-glyceraldehyde + dihydroxyacetone phosphate  (cytoplasm)
   Genes: FBA1

15. sedoheptulose 1,7-bisphosphate D-glyceraldehyde-3-phosphate-lyase (reversible) (No1) (r_0990_REVNo1)
   D-erythrose 4-phosphate + dihydroxyacetone phosphate + 0.13889 prot_A0A0X8HSX2 => sedoheptulose 1,7-bisphosphate  (cytoplasm)
   Genes: FBA1

16. sedoheptulose 1,7-bisphosphate D-glyceraldehyde-3-phosphate-lyase (No1) (r_0990No1)
   sedoheptulose 1,7-bisphosphate + 0.092593 prot_A0A0X8HSX2 => D-erythrose 4-phosphate + dihydroxyacetone phosphate  (cytoplasm)
   Genes: FBA1

17. phosphomannomutase (reversible) (No1) (r_0902_REVNo1)
   D-mannose 6-phosphate + 2.775e-05 prot_A0A109UYP8 => D-mannose 1-phosphate  (cytoplasm)
   Genes: SEC53

18. mannose-1-phosphate guanylyltransferase (r_0722), EC 2.7.7.13
   D-mannose 1-phosphate + GTP + H+ => diphosphate + GDP-alpha-D-mannose  (cytoplasm)
   Genes: PSA1

19. phosphomannomutase (No1) (r_0902No1)
   D-mannose 1-phosphate + 6.3131e-05 prot_A0A109UYP8 => D-mannose 6-phosphate  (cytoplasm)
   Genes: SEC53

20. dihydroxyacetone kinase (r_0354), EC 2.7.1.28, 2.7.1.29
   ATP + glycerone => ADP + dihydroxyacetone phosphate + H+  (cytoplasm)
   Genes: DAK2

21. L-sorbitol dehydrogenase (L-sorbose-producing) (r_0691), EC 1.1.1.14
   L-glucitol + NAD => H+ + L-sorbose + NADH  (cytoplasm)
   Genes: SOR1

22. hexokinase (D-glucose:ATP) (No1) (r_0534No1)
   ATP + D-glucose + 4.9781e-06 prot_A0A0X8HVU3 => ADP + D-glucose 6-phosphate + H+  (cytoplasm)

23. hexokinase (D-mannose:ATP) (No1) (r_0535No1)
   ATP + D-mannose + 4.9781e-06 prot_A0A0X8HVU3 => ADP + D-mannose 6-phosphate + H+  (cytoplasm)
   Genes: HXK2

24. phosphofructokinase (s7p) (No1) (r_0887No1)
   ATP + sedoheptulose 7-phosphate + 7.7809e-07 prot_A0A0X8HTZ2 => ADP + H+ + sedoheptulose 1,7-bisphosphate  (cytoplasm)
   Genes: PFK1